Pathway: Protein export - Microbacterium resistens
KEGG pathway mrn03060
Organism: Microbacterium resistens (Prokaryotes > Bacteria > Actinomycetota > Microbacterium)
Projected from a reference pathway through KEGG orthologs, so not all of it need apply to this organism.
Class: Genetic Information Processing > Folding, sorting and degradation

## Genes
- secY (K8F61_17650): preprotein translocase subunit SecY [K03076]
- secE (K8F61_09085): preprotein translocase subunit SecE [K03073]
- secG (K8F61_02805): preprotein translocase subunit SecG [K03075]
- secD (K8F61_04505): protein translocase subunit SecD [K03072]
- secF (K8F61_04500): protein translocase subunit SecF [K03074]
- K8F61_04510: preprotein translocase subunit YajC [K03210]
- yidC (K8F61_13590): membrane protein insertase YidC [K03217]
- secA (K8F61_07770): preprotein translocase subunit SecA [K03070; EC 7.4.2.8]
- ffh (K8F61_05965): signal recognition particle protein [K03106; EC 3.6.5.4]
- ffs (K8F61_18295): signal recognition particle sRNA small type [K01983]
- ftsY (K8F61_05990): signal recognition particle-docking protein FtsY [K03110]
- K8F61_01380: Sec-independent protein translocase TatB [K03117]
- tatC (K8F61_04085): twin-arginine translocase subunit TatC [K03118]
- lepB (K8F61_05895): signal peptidase I [K03100; EC 3.4.21.89]
- lspA (K8F61_02525): signal peptidase II [K03101; EC 3.4.23.36]
- K8F61_13295: S24/S26 family peptidase [K13280; EC 3.4.21.89]
- K8F61_18010: S26 family signal peptidase [K13280; EC 3.4.21.89]
